Tetrahydrofolate biosynthesis in Natribacillus halophilus

Class: Cofactor biosynthesis. Proteins placed by automatic annotation (unreviewed entries).

Sub-pathway: 2-amino-4-hydroxy-6-hydroxymethyl-7,8-dihydropteridine diphosphate from 7,8-dihydroneopterin triphosphate
Step 3 of 4: dihydroneopterin aldolase (EC 4.1.2.25). Genes: SAMN04488123_1185 (A0A1G8RHI7)
  7,8-dihydroneopterin = 6-hydroxymethyl-7,8-dihydropterin + glycolaldehyde [RHEA:10540]
Step 4 of 4: 2-amino-4-hydroxy-6-hydroxymethyldihydropteridine diphosphokinase (EC 2.7.6.3). Genes: SAMN04488123_1184 (A0A1G8RJ04)
  6-hydroxymethyl-7,8-dihydropterin + ATP = (7,8-dihydropterin-6-yl)methyl diphosphate + AMP + H(+) [RHEA:11412]

Sub-pathway: 7,8-dihydrofolate from 2-amino-4-hydroxy-6-hydroxymethyl-7,8-dihydropteridine diphosphate and 4-aminobenzoate
Step 1 of 2: dihydropteroate synthase (EC 2.5.1.15). Genes: SAMN04488123_1186 (A0A1G8RHI8)
  (7,8-dihydropterin-6-yl)methyl diphosphate + 4-aminobenzoate = 7,8-dihydropteroate + diphosphate [RHEA:19949]

Sub-pathway: 5,6,7,8-tetrahydrofolate from 7,8-dihydrofolate
Step 1 of 1: dihydrofolate reductase (EC 1.5.1.3). Genes: SAMN04488123_11914 (A0A1G8RMU6)
  (6S)-5,6,7,8-tetrahydrofolate + NADP(+) = 7,8-dihydrofolate + NADPH + H(+) [RHEA:15009]
